Organism: endosymbiont of Escarpia spicata. Proteins placed by automatic annotation (unreviewed entries).

Member: cysteine desulfurase (EC 2.8.1.7). Genes: iscS (DIZ78_04490, A0A370DRW3)
  (sulfur carrier)-H + L-cysteine = (sulfur carrier)-SH + L-alanine [RHEA:43892]

Pathway: iron-sulfur cluster biosynthesis (cofactor biosynthesis) in endosymbiont of Escarpia spicata.
